Organism: Fistulifera solaris. Proteins placed by automatic annotation (unreviewed entries).

Member: 2-methoxy-6-polyprenyl-1,4-benzoquinol methylase (EC 2.1.1.201). Genes: FisN_21Lh211 (A0A1Z5J973), FisN_21Hh211 (A0A1Z5JRV9)
  a 2-methoxy-6-(all-trans-polyprenyl)benzene-1,4-diol + S-adenosyl-L-methionine = a 5-methoxy-2-methyl-3-(all-trans-polyprenyl)benzene-1,4-diol + S-adenosyl-L-homocysteine + H(+) [RHEA:28286]
Member: 4-hydroxybenzoate polyprenyltransferase (EC 2.5.1.39). Genes: FisN_7Lh026 (A0A1Z5JCD1)
  an all-trans-polyprenyl diphosphate + 4-hydroxybenzoate = a 4-hydroxy-3-(all-trans-polyprenyl)benzoate + diphosphate [RHEA:44504]
Member: 4-hydroxy-3-methoxy-5-polyprenylbenzoate decarboxylase (EC 4.1.1.130). Genes: FisN_19Lh023 (A0A1Z5JQZ4), FisN_19Hh023 (A0A1Z5K0C8)
  a 4-hydroxy-3-methoxy-5-(all-trans-polyprenyl)benzoate + H(+) = a 2-methoxy-6-(all-trans-polyprenyl)phenol + CO2 [RHEA:81179]
Other members. Genes: FisN_10Lh052 (A0A1Z5JT46), FisN_10Hh052 (A0A1Z5K5C3)

Pathway: ubiquinone biosynthesis (cofactor biosynthesis) in Fistulifera solaris.
